# D-Amino acid metabolism - Vibrio splendidus
KEGG pathway vsl00470
Organism: Vibrio splendidus (Prokaryotes > Bacteria > other Gammaproteobacteria > Vibrio)
Genes are placed on KEGG's reference pathway by orthology. The organism may not use every step.
Class: Metabolism > Metabolism of other amino acids

[Reactions]
* L-Arginine <=> D-Arginine (R00567, EC 5.1.1.10). Catalysed by amino-acid racemase: LTQ54_23885.
* L-Alanine <=> D-Alanine (R00401, EC 5.1.1.1). Catalysed by alanine racemase: alr (LTQ54_07305).
* D-Alanine => D-Alanyl-D-alanine. ATP + 2 D-Alanine <=> ADP + Orthophosphate + D-Alanyl-D-alanine (R01150, EC 6.3.2.4). Catalysed by D-alanine-D-alanine ligase: LTQ54_20790.
* L-Aspartate <=> D-Aspartate (R00491, EC 5.1.1.13). Catalysed by aspartate racemase: LTQ54_21020.
* L-Glutamine <=> D-Glutamine (R00579, EC 5.1.1.10). Catalysed by amino-acid racemase: LTQ54_23885.
* D-Glutamine => D-Glutamate. D-Glutamine + H2O <=> D-Glutamate + Ammonia (R01579, EC 3.5.1.2). Catalysed by glutaminase: glsB (LTQ54_10935).
* D-Glutamate => UDP-N-acetylmuramoyl-L-alanyl-D-glutamate. ATP + UDP-N-acetylmuramoyl-L-alanine + D-Glutamate <=> ADP + Orthophosphate + UDP-N-acetylmuramoyl-L-alanyl-D-glutamate (R02783, EC 6.3.2.9). Catalysed by UDP-N-acetylmuramoylalanine--D-glutamate ligase: murD (LTQ54_06470).
* D-Glutamate => N-Acetyl-D-glutamate. D-Glutamate + Acetyl-CoA <=> N-Acetyl-D-glutamate + CoA (R13096, EC 2.3.1.-). Catalysed by D-glutamate N-acetyltransferase: LTQ54_18205.
* N-Acetyl-D-glutamate <=> N-Acetyl-L-glutamate (R13097, EC 5.1.1.25). Catalysed by L-Ala-D/L-Glu epimerase / N-acetyl-D-glutamate racemase: ycjG (LTQ54_18210).
* L-Glutamate <=> D-Glutamate (R00260, EC 5.1.1.3). Catalysed by glutamate racemase: murI (LTQ54_09445).
* L-Serine <=> D-Serine (R00589, EC 5.1.1.10). Catalysed by amino-acid racemase: LTQ54_23885.
* D-Serine <=> Pyruvate. D-Serine <=> Pyruvate + Ammonia (R00221, EC 4.3.1.18). Catalysed by D-serine dehydratase: LTQ54_21300.
* L-Ornithine <=> D-Ornithine (R00672, EC 5.1.1.10). Catalysed by amino-acid racemase: LTQ54_23885.
* D-Phenylalanine => Phenylpyruvate. D-Phenylalanine + H2O + Quinone <=> Phenylpyruvate + Ammonia + Hydroquinone (R01374, EC 1.4.5.1). Catalysed by D-amino-acid dehydrogenase: LTQ54_14545.
* L-Cysteine <=> D-Cysteine (R00903, EC 5.1.1.10). Catalysed by amino-acid racemase: LTQ54_23885.
* LL-2,6-Diaminoheptanedioate <=> meso-2,6-Diaminoheptanedioate (R02735, EC 5.1.1.7). Catalysed by diaminopimelate epimerase: dapF (LTQ54_09215).
* meso-2,6-Diaminoheptanedioate => L-Lysine. meso-2,6-Diaminoheptanedioate <=> L-Lysine + CO2 (R00451, EC 4.1.1.20). Catalysed by diaminopimelate decarboxylase: lysA (LTQ54_09210).
* L-Lysine <=> D-Lysine (R00460, EC 5.1.1.10). Catalysed by amino-acid racemase: LTQ54_23885.

[Compounds on the reference map, across all species]
Pyruvate; L-Glutamate; 2-Oxoglutarate; Oxaloacetate; Glycine; L-Alanine; L-Lysine; L-Aspartate; L-Arginine; L-Glutamine; L-Serine; L-Methionine; L-Ornithine; L-Phenylalanine; Acetaldehyde; L-Cysteine; D-Alanine; Putrescine; L-Histidine; L-Proline; Phenylpyruvate; L-Threonine; D-Glutamate; D-Aspartate; 5-Aminopentanoate; 2,5-Dioxopentanoate; D-Ornithine; N-Acetyl-L-glutamate; LL-2,6-Diaminoheptanedioate; meso-2,6-Diaminoheptanedioate; UDP-N-acetylmuramoyl-L-alanyl-D-glutamate; D-Lysine; D-Serine; D-Proline; D-Arginine; D-Cysteine; D-Glutamine; D-Threonine; D-Methionine; D-Alanyl-D-alanine; 5-Amino-2-oxopentanoic acid; Hydroxyproline; 4-Methylthio-2-oxobutanoic acid; Bacitracin; Cadaverine; D-Lombricine; 5-Oxo-D-proline; D-Phenylalanine; N-Phospho-D-lombricine; 6-Amino-2-oxohexanoate; 2-Amino-4-oxopentanoic acid; cis-4-Hydroxy-D-proline; 1-Pyrroline-2-carboxylate; 5-Guanidino-2-oxopentanoate; 5-D-Glutamyl-D-glutamyl-peptide; (2R,4S)-2,4-Diaminopentanoate; O-D-Alanyl-poly(ribitol phosphate); 1-Pyrroline-4-hydroxy-2-carboxylate; D-Alanyl-alanyl-poly(glycerolphosphate); (2R,5S)-2,5-Diaminohexanoate; N-Acetyl-D-phenylalanine; 2-Amino-5-oxohexanoate; Linatine; 2-Oxo-4-hydroxy-5-aminovalerate; Pyrrole-2-carboxylate; D-Histidine; Staphylopine; (2S)-2-Amino-4-{[(1R)-1-carboxy-2-(1H-imidazol-4-yl)ethyl]amino}butanoate; N-Acetyl-D-glutamate

[Related pathways]
* Glycolysis / Gluconeogenesis; Citrate cycle (TCA cycle); Alanine, aspartate and glutamate metabolism; Glycine, serine and threonine metabolism; Cysteine and methionine metabolism; Lysine biosynthesis; Lysine degradation; Arginine and proline metabolism; Histidine metabolism; Phenylalanine metabolism; Peptidoglycan biosynthesis; Pyruvate metabolism
